(R)-pantothenate biosynthesis in Marinomonas profundimaris

Class: Cofactor biosynthesis. Proteins placed by automatic annotation (unreviewed entries).

Sub-pathway: (R)-pantoate from 3-methyl-2-oxobutanoate
Step 1 of 2: 3-methyl-2-oxobutanoate hydroxymethyltransferase (EC 2.1.2.11). Genes: panB (D104_17940, W1RNA4)
  (6R)-5,10-methylene-5,6,7,8-tetrahydrofolate + 3-methyl-2-oxobutanoate + H2O = 2-dehydropantoate + (6S)-5,6,7,8-tetrahydrofolate [RHEA:11824]
Step 2 of 2: 2-dehydropantoate 2-reductase (EC 1.1.1.169). Genes: D104_02435 (W1RZ20)
  (R)-pantoate + NADP(+) = 2-dehydropantoate + NADPH + H(+) [RHEA:16233]

Sub-pathway: beta-alanine from L-aspartate
Step 1 of 1: aspartate 1-decarboxylase (EC 4.1.1.11). Genes: panD (D104_15465, W1RNV2)
  L-aspartate + H(+) = beta-alanine + CO2 [RHEA:19497]

Sub-pathway: (R)-pantothenate from (R)-pantoate and beta-alanine
Step 1 of 1: pantoate--beta-alanine ligase (AMP-forming) (EC 6.3.2.1). Genes: panC (D104_17945, W1RSA4)
  (R)-pantoate + beta-alanine + ATP = (R)-pantothenate + AMP + diphosphate + H(+) [RHEA:10912]
